Alternate Carbon Metabolism in Brevibacillus panacihumi W25
Subsystem of EMBL GEMs Brevibacillus panacihumi W25, a genome-scale metabolic model of Brevibacillus panacihumi W25. It holds 91 reactions and 90 genes.
The model file names no subsystems; reactions are grouped by the subsystem or pathway that their identifiers have in BiGG, VMH, KEGG or MetaCyc, so a group may be only a fragment of its pathway.

- H+ + NADH + 2-Dehydro-D-gluconate => D-Gluconate + NAD+ in the cytosol. 2-dehydro-D-gluconate reductase (NADH), encoded by WP_031305308.1.
- 5-Dehydro-D-gluconate + H+ + NADPH <=> D-Gluconate + NADP+ in the cytosol. 5-dehydro-D-gluconate reductase (EC 1.1.1.69), encoded by WP_023556147.1.
- H+ + NADPH + 2-Dehydro-D-gluconate => D-Gluconate + NADP+ in the cytosol. 2-dehydro-D-gluconate reductase (NADPH) (EC 1.1.1.215), encoded by WP_031305308.1.
- H2O + 2-Hydroxyhepta-2-4-dienedioate => 2,4-Dihydroxyhept-2-enedioate in the cytosol. 2hh24dd hydratase, encoded by WP_023555554.1.
- 2,4-Dihydroxyhept-2-enedioate => Pyruvate + Succinic semialdehyde in the cytosol. 2,4-dihydroxyhept-2-ene-1,7-dioic acid aldolase (EC 4.1.2.52), no gene assigned.
- Methylisocitrate <=> Pyruvate + Succinate in the cytosol. Methylisocitrate lyase (EC 4.1.3.30), encoded by WP_023555782.1 or WP_023558634.1.
- Succinyl-CoA + 3-Methylbutanoic acid <=> Succinate + Isovaleryl-CoA in the cytosol. 3-oxoacid CoA-transferase (Succinyl-CoA: 3-methylbutanoate), no gene assigned.
- 4-Methyl-2-oxopentanoate + CoA + Ferredoxin (oxidized form 4:2) <=> CO2 + H+ + Isovaleryl-CoA + Ferredoxin (reduced form 4:2) in the cytosol. 4-methyl-2-oxopentaoate dehydrogenase (ferredoxin), no gene assigned.
- 2-Oxobutanoate + CoA + Ferredoxin (oxidized form 4:2) <=> CO2 + H+ + Propanoyl-CoA + Ferredoxin (reduced form 4:2) in the cytosol. Pyruvate synthase, no gene assigned.
- H2O + Oxaloacetate + Propanoyl-CoA => 2-Methylcitrate + CoA + H+ in the cytosol. 2-methylcitrate synthase (EC 2.3.3.5), no gene assigned.
- 2-Methylcitrate => Cis-2-Methylaconitate + H2O in the cytosol. 2-methylcitrate dehydratase (EC 4.2.1.79), no gene assigned.
- Cis-2-Methylaconitate + H2O <=> Methylisocitrate in the cytosol. 2-methylisocitrate dehydratase (EC 4.2.1.99), encoded by WP_023557804.1.
- Propanoyl-CoA + Succinate => Propionate (n-C3:0) + Succinyl-CoA in the cytosol. Propanoyl-CoA: succinate CoA-transferase (EC 2.8.3.1), encoded by WP_023556796.1.
- Succinyl-CoA => (S)-Methylmalonyl-CoA in the cytosol. Methylmalonyl-CoA mutase, encoded by WP_023554268.1.
- H+ + (S)-Methylmalonyl-CoA => CO2 + Propanoyl-CoA in the cytosol. Methylmalonyl-CoA decarboxylase (EC 4.1.1.9), no gene assigned.
- (R)-Methylmalonyl-CoA <=> (S)-Methylmalonyl-CoA in the cytosol. Methylmalonyl-CoA epimerase (EC 5.1.99.1), encoded by WP_023554520.1 or WP_023557322.1.
- Succinyl-CoA => (R)-Methylmalonyl-CoA in the cytosol. Methylmalonyl-CoA mutase (EC 5.4.99.2), encoded by WP_023554268.1 or WP_023555996.1.
- Arbutin 6-phosphate + H2O => D-Glucose 6-phosphate + Hydroquinone in the cytosol. Arbutin 6-phosphate glucohydrolase (EC 3.2.1.86), encoded by WP_023559235.1.
- D-Glucose 1-phosphate <=> D-Glucose 6-phosphate in the cytosol. Phosphoglucomutase (EC 5.4.2.5), encoded by WP_023557371.1 or WP_023558696.1.
- N-acetylmuramate 6-phosphate + H2O => N-Acetyl-D-glucosamine 6-phosphate + D-Lactate in the cytosol. N-acetylmuramate 6-phosphate hydrolase (EC 4.2.1.126), encoded by WP_031305501.1.
- N-Acetyl-D-glucosamine 6-phosphate + H2O => Acetate + D-Glucosamine 6-phosphate in the cytosol. N-acetylglucosamine-6-phosphate deacetylase (EC 3.5.1.25), encoded by WP_023557971.1.
- D-Glucosamine 6-phosphate + H2O => D-Fructose 6-phosphate + Ammonium in the cytosol. Glucosamine-6-phosphate deaminase (EC 3.5.99.6), encoded by WP_031306027.1.
- D-Mannitol 1-phosphate + NAD+ <=> D-Fructose 6-phosphate + H+ + NADH in the cytosol. Mannitol-1-phosphate 5-dehydrogenase (EC 1.1.1.17), encoded by WP_031306246.1.
- NAD+ + D-Sorbitol 6-phosphate <=> D-Fructose 6-phosphate + H+ + NADH in the cytosol. Sorbitol-6-phosphate dehydrogenase (EC 1.1.1.140), encoded by WP_023558542.1.
- N-Acetyl-D-mannosamine 6-phosphate <=> N-Acetyl-D-glucosamine 6-phosphate in the cytosol. N-acetylmannosamine 6-phosphate epimerase (EC 5.1.3.9), no gene assigned.
- Methanol + NAD+ <=> Formaldehyde + H+ + NADH in the cytosol. Alcohol dehydrogenase (methanol) (EC 1.1.1.244), encoded by WP_023554653.1 or WP_023558005.1.
- D-Glyceraldehyde + H+ + NADH <=> Glycerol + NAD+ in the cytosol. Alcohol dehydrogenase (glycerol) (EC 1.1.1.72), encoded by WP_023558993.1.
- Glycerol + NAD+ => Dihydroxyacetone + H+ + NADH in the cytosol. Glycerol dehydrogenase (EC 1.1.1.6), encoded by WP_023559177.1.
- ATP + Glycerol => ADP + Glycerol 3-phosphate + H+ in the cytosol. Glycerol kinase (EC 2.7.1.30), encoded by WP_023557334.1.
- Glycerol 3-phosphate + NADP+ <=> Dihydroxyacetone phosphate + H+ + NADPH in the cytosol. Glycerol-3-phosphate dehydrogenase (NADP) (EC 1.1.1.94), encoded by WP_023554446.1.
- L-Rhamnulose 1-phosphate <=> Dihydroxyacetone phosphate + L-Lactaldehyde in the cytosol. Rhamnulose-1-phosphate aldolase (EC 4.1.2.19), no gene assigned.
- D-Tagatose 1,6-biphosphate <=> Dihydroxyacetone phosphate + Glyceraldehyde 3-phosphate in the cytosol. Tagatose-bisphosphate aldolase (EC 4.1.2.40), no gene assigned.
- H2O + L-Lactaldehyde + NAD+ => 2 H+ + L-Lactate + NADH in the cytosol. Lactaldehyde dehydrogenase (EC 1.2.1.22), encoded by WP_023555553.1 or WP_023558015.1 or WP_023559242.1 or WP_023559265.1.
- H+ + L-Lactaldehyde + NADH <=> (S)-Propane-1,2-diol + NAD+ in the cytosol. Lacaldehyde reductase (S-propane-1,2-diol forming) (EC 1.1.1.77), encoded by WP_023557786.1 or WP_023558115.1 or WP_023558282.1.
- NAD+ + Butanol <=> Butanal + H+ + NADH in the cytosol. Alcohol dehydrogenase (butanol) (EC 1.1.1, 1.1.1.-), encoded by WP_023554653.1 or WP_023558993.1 or WP_023559265.1.
- Butanal + H2O + NAD+ => Butyrate (n-C4:0) + 2 H+ + NADH in the cytosol. Aldehyde dehydrogenase (butanal, NAD), encoded by WP_023555553.1 or WP_023558015.1.
- Acetyl-CoA + Butyrate (n-C4:0) => Acetate + Butanoyl-CoA in the cytosol. Acetyl-CoA:butyrate-CoA transferase (EC 2.8.3.8), encoded by WP_023554747.1 and WP_031305986.1.
- H2O + NAD+ + Phenylacetaldehyde <=> 2 H+ + NADH + Phenylacetic acid in the cytosol. Aldehyde dehydrogenase (phenylacetaldehyde, NAD) (EC 1.2.1.5), encoded by WP_023558282.1.
- ATP + CoA + Phenylacetic acid => AMP + Phenylacetyl-CoA + Diphosphate in the cytosol. Phenylacetate-CoA ligase (EC 6.2.1.30), encoded by WP_023555624.1 or WP_023558466.1.
- H+ + NADPH + O2 + Phenylacetyl-CoA => H2O + NADP+ + Ring 1,2-epoxyphenylacetyl-CoA in the cytosol. Ring 1,2-phenylacetyl-CoA epoxidase (NADPH), no gene assigned.
- Ring 1,2-epoxyphenylacetyl-CoA <=> 2-oxepin-2(3H)-ylideneacetyl-CoA in the cytosol. Ring 1,2-epoxyphenylacetyl-CoA isomerase (oxepin-CoA forming), encoded by WP_023558464.1.
- 2-oxepin-2(3H)-ylideneacetyl-CoA + 2 H2O + NADP+ => 3-oxo-5,6-dehydrosuberyl-CoA + 2 H+ + NADPH in the cytosol. Oxepin-CoA hydrolase/ 3-oxo-5,6-dehydrosuberyl-CoA semialdehyde dehydrogenase (NADP+), no gene assigned.
- 3-oxo-5,6-dehydrosuberyl-CoA + CoA => 2,3-dehydroadipyl-CoA + Acetyl-CoA in the cytosol. 3-oxo-5,6-dehydrosuberyl-CoA thiolase (EC 2.3.1.223), encoded by WP_023558462.1 and WP_023558464.1.
- 2,3-dehydroadipyl-CoA + H2O <=> (3S)-3-Hydroxyadipyl-CoA in the cytosol. 2,3-dehydroadipyl-CoA hydratase (EC 4.2.1.17), encoded by WP_023558465.1.
- (3S)-3-Hydroxyadipyl-CoA + NAD+ <=> H+ + NADH + 3-Oxoadipyl-CoA in the cytosol. 3-hydroxyadipyl-CoA dehydrogenase (NAD+) (EC 1.1.1.35), encoded by WP_031306117.1.
- Acetoacetate + Acetyl-CoA => Acetoacetyl-CoA + Acetate in the cytosol. Acetyl-CoA:acetoacetyl-CoA transferase (EC 2.8.3.8), encoded by WP_023554747.1 and WP_031305986.1.
- Acetyl-CoA + Hexanoate (n-C6:0) => Acetate + Hexanoyl-CoA (n-C6:0CoA) in the cytosol. Acetyl-CoA:hexanoate-CoA transferase (EC 2.8.3.8), encoded by WP_023554747.1 and WP_031305986.1.
- H2O + NADP+ + Propanal => 2 H+ + NADPH + Propionate (n-C3:0) in the cytosol. Aldehyde dehydrogenase (propanal, NADP), encoded by WP_023559242.1.
- Allantoate + 2 H+ + 2 H2O => CO2 + 2 Ammonium + (-)-Ureidoglycolate in the cytosol. Allantoate amidohydrolase (EC 3.5.3.9), encoded by WP_023555909.1.
- N-Acetyl-D-mannosamine + ATP => N-Acetyl-D-mannosamine 6-phosphate + ADP + H+ in the cytosol. N-acetyl-D-mannosamine kinase (EC 2.7.1.60), encoded by WP_023555363.1.
- D Arabinose <=> D-Ribulose in the cytosol. L-fucose isomerase (EC 5.3.1.3), encoded by WP_023557053.1.
- L-Arginine + H2O => L-Citrulline + Ammonium in the cytosol. Arginine deiminase (EC 3.5.3.6), encoded by WP_023554216.1.
- H2O + 6pgg c => D-Glucose 6-phosphate + D-Glucose in the cytosol. 6-phospho-beta-glucosidase, encoded by WP_023559235.1.
- H2O + Cyclic diguanosine monophosphate => H+ + 5-Phosphoguanylyl(3->5)guanosine in the cytosol. 3,5-cyclic-nucleotide phosphodiesterase, encoded by WP_023554183.1 or WP_023554675.1 or WP_023554905.1 or WP_023555166.1 or WP_023555342.1 or WP_023556092.1 or WP_023556392.1 or WP_023556898.1.
- Cytidine + H2O => Cytosine + D-Ribose in the cytosol. Cytidine hydrolase (EC 3.2.2.8), encoded by WP_023559216.1.
- ATP + D-Ribose => ADP + H+ + Alpha-D-Ribose 5-phosphate in the cytosol. Ribokinase (EC 2.7.1.15), encoded by WP_023557970.1 or WP_023558182.1 or WP_023558189.1.
- Alpha-D-Ribose 1-phosphate <=> Alpha-D-Ribose 5-phosphate in the cytosol. Phosphopentomutase (EC 5.4.2, 5.4.2.2, 5.4.2.7), encoded by WP_023554511.1 or WP_023557371.1.
- 2-Dehydro-3-deoxy-D-gluconate + ATP => 2-Dehydro-3-deoxy-D-gluconate 6-phosphate + ADP + H+ in the cytosol. 2-dehydro-3-deoxygluconokinase (EC 2.7.1.45), encoded by WP_035316351.1.
- ATP + Deoxyribose => 2-Deoxy-D-ribose 5-phosphate + ADP + H+ in the cytosol. Deoxyribokinase (EC 2.7.1.15), encoded by WP_023558189.1.
- 2-Deoxy-D-ribose 5-phosphate => Acetaldehyde + Glyceraldehyde 3-phosphate in the cytosol. Deoxyribose-phosphate aldolase (EC 4.1.2.4), encoded by WP_023554791.1.
- Acetaldehyde + H2O + NAD+ => Acetate + 2 H+ + NADH in the cytosol. Aldehyde dehydrogenase (acetaldehyde, NAD) (EC 1.2.1.5), encoded by WP_023555553.1 or WP_023557793.1 or WP_023558015.1 or WP_023558282.1 or WP_023559242.1 or (WP_023558282.1 and WP_051410095.1).
- Acetaldehyde + H2O + NADP+ => Acetate + 2 H+ + NADPH in the cytosol. Aldehyde dehydrogenase (acetaldehyde, NADP) (EC 1.2.1.5), encoded by WP_023559242.1.
- 2-Deoxy-D-ribose 1-phosphate <=> 2-Deoxy-D-ribose 5-phosphate in the cytosol. Phosphopentomutase 2 (deoxyribose) (EC 5.4.2.7), encoded by WP_023554511.1.
- H2O + Sucrose 6-phosphate => D-Fructose + D-Glucose 6-phosphate in the cytosol. Beta-fructofuranosidase (EC 3.2.1.26), encoded by WP_023555962.1.
- ATP + D-Fructose => ADP + D-Fructose 6-phosphate + H+ in the cytosol. Hexokinase (D-fructose:ATP) (EC 2.7.1.4), encoded by WP_023557992.1.
- Formyl-CoA + Oxalate <=> Formate + Oxalyl-CoA in the cytosol. Formyl-CoA Transferase (EC 2.8.3.16), encoded by WP_023558193.1.
- Galactitol 1-phosphate + NAD+ <=> H+ + NADH + D-Tagatose 6-phosphate in the cytosol. Galactitol-1-phosphate dehydrogenase (EC 1.1.1.251, 1.1.1.), encoded by WP_023557550.1 or WP_023559168.1.
- ATP + D-Tagatose 6-phosphate => ADP + H+ + D-Tagatose 1,6-biphosphate in the cytosol. Phosphofructokinase (EC 2.7.1.56), encoded by WP_031305492.1.
- H+ + Hydroxypyruvate + NADH => (R)-Glycerate + NAD+ in the cytosol. Hydroxypyruvate reductase (NADH) (EC 1.1.1.81), encoded by WP_023554228.1 or WP_023554473.1 or WP_023555779.1 or WP_023558987.1 or WP_023559163.1 or WP_031305308.1.
- H+ + Hydroxypyruvate + NADPH => (R)-Glycerate + NADP+ in the cytosol. Hydroxypyruvate reductase (NADPH) (EC 1.1.1.81), encoded by WP_023554228.1 or WP_031305308.1.
- Myo-Inositol + NADP+ <=> H+ + NADPH + 2-Inosose in the cytosol. Ketoinositol reductase, encoded by WP_023556151.1.
- D-Malate + NAD+ => CO2 + NADH + Pyruvate in the cytosol. Malate decarboxylating oxidoreductase (decarboxylating) (EC 1.1.1.83), encoded by WP_023559245.1.
- 2-Phosphoglycolate + H2O => Glycolate + Phosphate in the cytosol. Phosphoglycolate phosphatase (EC 3.1.3.18), encoded by WP_023556117.1 or WP_023556271.1 or WP_031305933.1.
- D-Mannose 1-phosphate <=> D-Mannose 6-phosphate in the cytosol. Phosphomannomutase (EC 5.4.2.8), encoded by WP_023555045.1 or WP_023557371.1.
- H2O + D-Mannose 6-phosphate => D-Mannose + Phosphate in the cytosol. Mannose 6-phosphate phosphatase, encoded by WP_023558261.1.
- ATP + D-Mannose => ADP + H+ + D-Mannose 6-phosphate in the cytosol. Hexokinase (D-mannose:ATP) (EC 2.7.1.7), encoded by WP_023557992.1.
- H+ + NADH + O2 + Phenylpropanoate => Cis-3-(3-carboxyethyl)-3,5-cyclohexadiene-1,2-diol + NAD+ in the cytosol. Phenylpropanoate Dioxygenase (EC 1.14.12.19), no gene assigned.
- Cis-3-(3-carboxyethyl)-3,5-cyclohexadiene-1,2-diol + NAD+ => 3-(2,3-Dihydroxyphenyl)propanoate + H+ + NADH in the cytosol. 2,3-dihydroxyphenylpropionate dehydrogenase (EC 1.3.1.87), encoded by WP_023558091.1.
- 3-(2,3-Dihydroxyphenyl)propanoate + O2 => H+ + 2-Hydroxy-6-oxonona-2,4-diene-1,9-dioate in the cytosol. 2,3-dihydroxypheylpropionate 1,2-dioxygenase (EC 1.13.11.16), no gene assigned.
- H2O + 2-Hydroxy-6-oxonona-2,4-diene-1,9-dioate => H+ + 2-Oxopent-4-enoate + Succinate in the cytosol. 2-hydroxy-6-ketonona-2,4-dienedioic acid hydrolase (EC 3.7.1.14), encoded by WP_023558082.1.
- H2O + 2-Oxopent-4-enoate => 4-Hydroxy-2-oxopentanoate in the cytosol. 2-oxopent-4-enoate hydratase (EC 4.2.1.80), encoded by WP_023555554.1 or WP_023555557.1.
- 4-Hydroxy-2-oxopentanoate => Acetaldehyde + Pyruvate in the cytosol. 4-hydroxy-2-oxopentanoate aldolase (EC 4.1.3.39), encoded by WP_023555556.1.
- L-Rhamnose <=> L-Rhamnulose in the cytosol. L-rhamnose isomerase (EC 5.3.1.14), encoded by WP_023558536.1.
- ATP + L-Rhamnulose => ADP + H+ + L-Rhamnulose 1-phosphate in the cytosol. Rhamnulokinase (EC 2.7.1.5), encoded by WP_084568054.1.
- H2O + Sucrose => D-Fructose + D-Glucose in the cytosol. Sucrose hydrolyzing enzyme (EC 3.2.1.48), encoded by WP_023555962.1.
- UDPglucose <=> UDPgalactose in the cytosol. UDPglucose 4-epimerase (EC 5.1.3.2), encoded by WP_023554312.1 or WP_023555051.1 or WP_023557824.1 or WP_031306230.1.
- H2O + Uridine => D-Ribose + Uracil in the cytosol. Uridine hydrolase (EC 3.2.2.3), encoded by WP_023559216.1.
- Gamma-glutamyl-gamma-butyraldehyde + H2O + NADP+ <=> Gamma-glutamyl-gamma aminobutyric acid + 2 H+ + NADPH in the cytosol. Gamma-glutamyl-gamma aminobutyric acid dehydrogenase (EC 1.2.1.-), encoded by WP_023555553.1.
- Gamma-glutamyl-gamma aminobutyric acid + H2O => 4-Aminobutanoate + L-Glutamate in the cytosol. Gamma-glutamyl-gamma-aminobutyric acid hydrolase (EC 3.5.1.94), encoded by WP_023554834.1.
- ATP + L-Glutamate + Putrescine => ADP + Gamma-glutamyl-putrescine + H+ + Phosphate in the cytosol. Gamma glutamyl putrescine synthase (EC 6.3.1.11), no gene assigned.
- Gamma-glutamyl-putrescine + H2O + O2 => Gamma-glutamyl-gamma-butyraldehyde + Hydrogen peroxide + Ammonium in the cytosol. Gamma glutamyl putrescine oxidase, no gene assigned.

Genes: WP_031305308.1, WP_023555554.1, WP_023556147.1, WP_023559235.1, WP_023554747.1, WP_031305986.1, WP_031305501.1, WP_023557971.1, WP_023554653.1, WP_023558005.1, WP_023558993.1, WP_023559265.1, WP_023558282.1, WP_023555553.1, WP_023557793.1, WP_023558015.1, WP_023559242.1, WP_051410095.1, WP_023555909.1, WP_023555363.1, WP_023557053.1, WP_023554216.1, WP_023554183.1, WP_023554675.1, WP_023554905.1, WP_023555166.1, WP_023555342.1, WP_023556092.1, WP_023556392.1, WP_023556898.1, WP_023559216.1, WP_035316351.1, WP_023558465.1, WP_023558091.1, WP_023558189.1, WP_023554791.1, WP_023555962.1, WP_023558193.1, WP_023554446.1, WP_031306027.1, WP_023554834.1, WP_023557550.1, WP_023559168.1, WP_023559177.1, WP_023557334.1, WP_031306117.1, WP_023557992.1, WP_023558082.1, WP_023555556.1, WP_023554228.1, WP_023554473.1, WP_023555779.1, WP_023558987.1, WP_023559163.1, WP_023556151.1, WP_023557786.1, WP_023558115.1, WP_031306246.1, WP_023559245.1, WP_023555782.1, WP_023558634.1, WP_023557804.1, WP_023554520.1, WP_023557322.1, WP_023554268.1, WP_023555996.1, WP_023558261.1, WP_023555557.1, WP_023558462.1, WP_023558464.1, WP_023555624.1, WP_023558466.1, WP_031305492.1, WP_023556117.1, WP_023556271.1, WP_031305933.1, WP_023557371.1, WP_023558696.1, WP_023555045.1, WP_023556796.1, WP_023554511.1, WP_023557970.1, WP_023558182.1, WP_023558536.1, WP_084568054.1, WP_023558542.1, WP_023554312.1, WP_023555051.1, WP_023557824.1, WP_031306230.1